Organism: Aestuariibaculum sediminum. Proteins placed by automatic annotation (unreviewed entries).

Sub-pathway: N(2)-acetyl-L-ornithine from L-glutamate
Step 2 of 4: acetylglutamate kinase (EC 2.7.2.8). Genes: argB (ICJ83_12300, A0A8J6Q9Z7)
  N-acetyl-L-glutamate + ATP = N-acetyl-L-glutamyl 5-phosphate + ADP [RHEA:14629]
Step 3 of 4: N-acetyl-gamma-glutamyl-phosphate reductase (EC 1.2.1.38). Genes: argC (ICJ83_12330, A0A8J6Q7Y8)
  N-acetyl-L-glutamate 5-semialdehyde + phosphate + NADP(+) = N-acetyl-L-glutamyl 5-phosphate + NADPH + H(+) [RHEA:21588]

Sub-pathway: carbamoyl phosphate from bicarbonate
Step 1 of 1: carbamoyl-phosphate synthase (glutamine-hydrolyzing) (EC 6.3.5.5). Genes: carA (ICJ83_00840, A0A8J6Q7K0)
  hydrogencarbonate + L-glutamine + 2 ATP + H2O = carbamoyl phosphate + L-glutamate + 2 ADP + phosphate + 2 H(+) [RHEA:18633]
  L-glutamine + H2O = L-glutamate + NH4(+) [RHEA:15889]

Sub-pathway: L-arginine from L-ornithine and carbamoyl phosphate
Step 3 of 3: argininosuccinate lyase (EC 4.3.2.1). Genes: argH (ICJ83_12290, A0A8J6Q400)
  2-(N(omega)-L-arginino)succinate = fumarate + L-arginine [RHEA:24020]

Not placed at a step:
Member: N-succinylornithine carbamoyltransferase (EC 2.1.3.11). Genes: argF' (ICJ83_12305, A0A8J6U884)
  N(2)-succinyl-L-ornithine + carbamoyl phosphate = N(2)-succinyl-L-citrulline + phosphate + H(+) [RHEA:25884]
Other members. Genes: ICJ83_12335 (A0A8J6Q311)

Pathway: L-arginine biosynthesis (amino-acid biosynthesis) in Aestuariibaculum sediminum.
